A6HNM3
Organism: Rattus norvegicus (translated from human by orthology)
Evidence: text mining, prediction, high-throughput screens or automatic expansion of pathway diagrams; not curated as such by hand
Identifier: A6HNM3

Text-mined or predicted regulation:
Transcription factors without a cited paper, each regulates transcription of A6HNM3: A0A8I5ZMQ8, Foxa1, Hnf4a [PAZAR, DoRothEA confidence D]